Organism: Sulfitobacter sabulilitoris. Proteins placed by automatic annotation (unreviewed entries).

Sub-pathway: (R)-pantoate from 3-methyl-2-oxobutanoate
Step 2 of 2: 2-dehydropantoate 2-reductase (EC 1.1.1.169). Genes: FDT80_13295 (A0A5S3PCY6), FDT80_12940 (A0A5S3PEW6)
  (R)-pantoate + NADP(+) = 2-dehydropantoate + NADPH + H(+) [RHEA:16233]

Pathway: (R)-pantothenate biosynthesis (cofactor biosynthesis) in Sulfitobacter sabulilitoris.
